Lipoprotein biosynthesis (diacylglyceryl transfer) in Anaerocolumna chitinilytica

Class: Protein modification. Proteins placed by automatic annotation (unreviewed entries).

Member: phosphatidylglycerol--prolipoprotein diacylglyceryl transferase (EC 2.5.1.145). Genes: lgt (bsdcttw_22190, A0A7I8DLA4), lgt (bsdcttw_32350, A0A7I8DSC4)
  L-cysteinyl-[prolipoprotein] + a 1,2-diacyl-sn-glycero-3-phospho-(1'-sn-glycerol) = an S-1,2-diacyl-sn-glyceryl-L-cysteinyl-[prolipoprotein] + sn-glycerol 1-phosphate + H(+) [RHEA:56712]
